Organism: Physcomitrium patens
Source: MapMan bin assignment (MapMan store resource 542)

Factor (1):
pp3c2_30980v3.1

Factor (1):
pp3c5_6360v3.1

Factor (1):
pp3c15_16730v3.1

MapMan bin: Photosynthesis > photophosphorylation > cytochrome b6/f complex > assembly > CCS cytochrome f/c6 maturation system (system II)
Identifier: 1.1.2.9.2
Parent bin: Photosynthesis > photophosphorylation > cytochrome b6/f complex > assembly
Child terms with annotated genes: Photosynthesis > photophosphorylation > cytochrome b6/f complex > assembly > CCS cytochrome f/c6 maturation system (system II) > assembly factor (CcsA) (1); Photosynthesis > photophosphorylation > cytochrome b6/f complex > assembly > CCS cytochrome f/c6 maturation system (system II) > assembly factor (Ccs1/CcsB) (1); Photosynthesis > photophosphorylation > cytochrome b6/f complex > assembly > CCS cytochrome f/c6 maturation system (system II) > assembly factor (Ccs5/CcdA) (1)
